CMP-3-deoxy-D-manno-octulosonate biosynthesis in Desulfuromonas acetoxidans DSM 684

Class: Nucleotide-sugar biosynthesis. Proteins placed by automatic annotation (unreviewed entries).

Sub-pathway: CMP-3-deoxy-D-manno-octulosonate from 3-deoxy-D-manno-octulosonate and CTP
Step 1 of 1: 3-deoxy-manno-octulosonate cytidylyltransferase (EC 2.7.7.38). Genes: kdsB (Dace_1981, Q1K302)
  3-deoxy-alpha-D-manno-oct-2-ulosonate + CTP = CMP-3-deoxy-beta-D-manno-octulosonate + diphosphate [RHEA:23448]
